Solyc05g053500.2 targets (part 2 of 2)
Solanum lycopersicum, PlantRegMap

Method: promoter scan with the factor's binding motif, no further support

Genes with the motif in their promoter, continued:
Solyc03g063740.1, Solyc02g083990.2, Solyc07g026620.2, SIZ1, Solyc02g032280.1, Solyc00g006010.1, Solyc05g009710.2, Solyc01g106320.2, Solyc05g026510.2, Solyc11g030730.1, Solyc12g035650.1, Solyc06g074700.2, Solyc00g046980.1, Solyc10g055270.1, Solyc05g041290.1, Solyc00g073900.1, Solyc03g112490.1, Solyc03g116650.1, Solyc01g102640.2, Solyc04g079340.2, Solyc03g079990.1, Solyc10g078460.1, Solyc07g064080.2, Solyc03g007600.2, Solyc03g058280.1,
Solyc06g050860.2, Solyc07g064300.2, Solyc01g107030.2, Solyc04g009500.2, Solyc03g118690.2, Solyc02g072570.1, Solyc12g017250.1, Solyc12g062300.1, Solyc01g016850.1, Solyc04g018050.1, Solyc04g079860.1, Solyc02g061700.1, Solyc11g068890.1, Solyc06g005420.1, Solyc05g007580.1, Solyc01g056330.1, Solyc05g006030.2, Solyc01g090990.2, Solyc07g020930.1, Solyc10g081960.1, Solyc08g077690.2, Solyc08g076810.2, Solyc02g086840.2, TCP23, Solyc10g085600.1,
Solyc04g080440.2, Solyc11g072470.1, Solyc03g013570.1, Solyc07g007050.1, Solyc11g012280.1, Solyc02g080050.1, Solyc04g007830.2, Solyc11g071780.1, Solyc05g021390.2, IMPCHase, Solyc11g012570.1, Solyc07g006580.2, Solyc01g044540.1, Solyc10g008540.2, Solyc04g077690.2, Solyc07g065810.2, Solyc01g065680.2, Solyc02g071080.1, Solyc05g054040.2, Solyc01g094950.2, Solyc10g005410.2, Solyc06g011590.1, Solyc05g026450.1, Solyc06g036390.1, Solyc03g059000.1,
Solyc05g050930.1, Solyc12g016190.1, Solyc02g088360.1, Solyc08g077990.2, Solyc08g048440.1, Solyc08g075710.2, Solyc08g022240.1, CYP97C11, Solyc10g035570.1, Solyc06g074680.2, Solyc03g063090.1, Solyc05g013020.1, Solyc06g075040.1, Solyc10g078420.1, Solyc05g056550.2, Solyc06g060450.2, Solyc08g075110.1, Solyc06g075180.1, Solyc02g020890.2, Solyc03g032070.2, Solyc12g006620.1, Solyc00g110060.1, Solyc04g024970.1, Solyc12g040300.1, Solyc12g008900.1,
Solyc09g091520.1, Solyc05g016040.1, Solyc04g077880.1, Solyc09g074280.1, Solyc01g007820.1, Solyc09g055910.2, Solyc03g005130.1, Solyc04g015360.2, Solyc11g033280.1, Solyc11g065960.1, Solyc00g047810.1, Solyc02g050300.1, Solyc06g008980.2, Solyc02g089960.2, Solyc07g006600.1, Solyc05g043240.1, Solyc01g008150.1, Solyc02g005130.1, Solyc12g017340.1, Solyc04g048980.2, Solyc03g123920.2, Solyc09g056050.1, Solyc05g008220.2, Solyc05g009200.1, Solyc04g016060.1,
Solyc00g105340.1, Solyc07g005690.2, Solyc09g005920.2, Solyc01g106630.2, Solyc01g005840.2, Solyc11g018630.1, Solyc01g049980.2, Solyc01g110200.1, Solyc09g083320.1, Solyc04g007880.2, Solyc03g111470.1, Solyc12g014560.1, Solyc06g072670.2, MLO, Solyc12g035510.1, Solyc03g005360.1, Solyc12g015960.1, Solyc01g065560.2, Solyc01g014500.1, Solyc07g039520.1, Solyc09g059350.1, Solyc09g059660.1, Solyc02g086020.1, Solyc08g075780.2, Solyc09g092550.2,
Solyc09g018000.1, Solyc08g006160.2, Solyc12g005000.1, SODCC.1, Solyc08g081630.1, Solyc04g079140.2, Solyc09g018300.1, Solyc11g039960.1, Solyc05g052420.1, Solyc03g095780.1, Solyc00g008270.1, Solyc04g052930.1, Solyc02g083130.2, Solyc10g007280.2, Solyc10g050880.1, Solyc06g074060.1, Solyc09g063030.2, TRM26b, Solyc07g009250.1, Solyc08g076800.2, Solyc09g018330.1, Solyc01g088820.2, Solyc10g079420.1, Solyc01g008170.2, Solyc06g008960.2,
Solyc04g053040.2, Solyc03g118860.2, Solyc01g009590.2, Solyc11g021330.1, Solyc12g010980.1, Solyc02g087590.1, Solyc03g065170.1, SBPase, Solyc11g050860.1, Solyc09g042320.1, Solyc11g069030.1, Solyc03g093590.1, Solyc00g066140.1, Solyc12g044500.1, Solyc09g060120.1, Solyc00g033880.1, Solyc05g007590.2, Solyc09g056440.1, Solyc08g062100.1, Solyc01g100340.2, Solyc12g056310.1, Solyc08g006290.1, Solyc09g030440.1, Solyc01g057650.1, Solyc12g089300.1,
Solyc01g066230.1, Solyc04g071080.1, THOM1, Solyc12g043100.1, Solyc01g104690.2, Solyc10g039210.2, Solyc10g049730.1, Solyc02g078170.1, Solyc05g010450.1, Solyc02g032600.1, Solyc07g026950.2, Solyc07g066100.2, Solyc03g119410.1, Solyc07g032730.2, Solyc02g070460.2, Solyc12g005440.1, Solyc11g062400.1, Solyc06g065510.2, Solyc11g071240.1, Solyc06g064720.1, Solyc12g099140.1, Solyc10g049220.1, Solyc01g010370.2, Solyc08g079730.1, Solyc05g056320.2,
Solyc11g065520.1, Solyc07g054030.1, Solyc01g007200.2, Solyc11g044450.1, Solyc01g016410.2, Solyc05g015900.2, Solyc02g086580.2, Solyc12g055910.1, Solyc11g022460.1, ABCB14, Solyc06g060780.2, Solyc10g084940.1, Solyc05g048850.2, Solyc07g054050.1, Solyc04g081810.2, Solyc08g006700.2, Solyc09g075860.2, Solyc10g075170.1, Solyc09g031670.1, Solyc01g059860.2, Solyc07g023940.1, Solyc02g032910.1, Solyc10g076240.1, Hsp90-1, Solyc12g017870.1,
Solyc01g006430.2, Solyc03g111240.1, Solyc10g007170.1, Solyc02g086420.1, Solyc07g045060.1, Solyc02g067610.1, Solyc03g111010.2, Solyc10g007370.1, Solyc01g008750.1, Solyc06g063220.2, Solyc05g047630.1, Solyc01g008590.1, Solyc04g008580.2, Solyc12g006270.1, Solyc12g008600.1, Solyc07g021390.1, Suv, Solyc02g089290.2, Solyc09g074070.1, Solyc08g081550.2, Solyc01g066580.1, Solyc01g109390.2, Solyc06g065160.1, Solyc10g052410.1, Solyc02g089760.2,
Solyc03g065310.1, Solyc07g005400.2, Solyc06g067940.2, Solyc11g062330.1, Solyc10g052610.1, Solyc12g010310.1, Solyc03g044140.2, Solyc06g068000.1, Solyc06g019120.1, Solyc03g112250.1, Solyc03g118940.2, Solyc04g050220.1, Solyc01g095780.2, Solyc08g067890.2, Solyc02g081750.1, Solyc09g007410.2, Solyc08g065130.1, Solyc04g049060.1, Solyc05g055700.2, Solyc11g044390.1, Solyc05g056360.1, TBP1, Solyc02g067270.1, ERF-C9, Solyc09g055660.1,
Solyc10g039370.1, Solyc08g008190.2, Solyc02g063320.2, AT3, Solyc03g063000.1, Solyc12g040780.1, Solyc09g018900.1, Solyc11g010550.1, Solyc02g077910.2, Solyc03g044800.1, Solyc01g088800.2, Solyc12g019080.1, Solyc03g118090.2, Solyc02g092010.2, Solyc03g065110.1, Solyc02g077900.2, Solyc01g056360.2, Solyc10g083890.1, Solyc01g107740.2, Solyc01g094570.2, Solyc07g052600.2, Solyc04g019310.1, Solyc05g025830.1, Solyc07g037860.1, Solyc00g028540.1,
Solyc04g078110.1, Solyc11g042840.1, Solyc06g059770.1, Solyc06g060170.2, Solyc06g036010.1, Solyc12g015930.1, Solyc11g069150.1, Solyc01g017680.1, Solyc09g098340.2, Solyc03g121910.1, Solyc11g010290.1, Solyc02g080950.1, Solyc01g007760.2, TAPG1, Solyc04g076220.2, Solyc02g067060.2, Solyc12g005900.1, Solyc03g058520.1, Solyc04g008450.2, Solyc07g007090.1, Solyc03g123630.2, Solyc09g011320.2, Solyc03g078390.2, Solyc01g108980.1, Solyc07g006830.2,
ABCB25, Solyc05g005570.2, Solyc07g041150.2, Solyc07g053910.2, Solyc08g065280.1, Solyc12g006110.1, Solyc01g068560.2, FKBP72, Solyc00g031050.1, Solyc12g063040.1, Solyc09g090450.1, Solyc10g074830.1, Solyc10g084700.1, Solyc07g021620.1, Solyc10g062320.1, Solyc10g083900.1, Solyc08g028660.1, Solyc01g034020.2, Solyc11g005380.1, Solyc03g113920.2, Solyc09g074130.1, Solyc01g109090.2, Solyc07g041630.1, Solyc11g013700.1, Solyc00g010540.1,
Solyc01g098750.2, Solyc08g069060.2, Solyc12g010410.1, Solyc08g006670.2, Solyc00g014970.1, Solyc03g121700.2, Solyc09g008260.2, Solyc12g098630.1, Solyc04g039770.1, Solyc08g048470.1, Solyc07g043600.2, Solyc10g019250.1, Solyc12g062660.1, Solyc11g073010.1, Solyc05g025510.2, AG1, Solyc02g085820.2, Solyc12g019510.1, Solyc11g044480.1, Solyc01g109950.2, Solyc04g047680.1, Solyc04g078770.2, Solyc01g008920.2, Solyc05g023620.1, Solyc08g007170.1,
Solyc08g006250.1, Solyc06g069810.1, Solyc01g018000.1, Solyc04g025350.1, Solyc08g023490.2, Solyc02g077580.1, Solyc01g100450.1, Solyc04g064600.1, Solyc02g067550.1, Solyc00g095460.1, Solyc05g052780.2, Solyc01g067930.2, Solyc09g018050.1, Solyc06g011490.2, Solyc04g078530.1, Solyc10g055480.1, Solyc02g021120.1, Solyc02g094190.2, Solyc06g071970.1, Solyc00g121730.1, Solyc02g091640.2, Solyc03g078700.2, Solyc05g055990.2, Solyc12g095800.1, Solyc06g043350.1,
Solyc04g051670.2, Solyc04g014940.1, PIP2-9, Solyc02g023930.1, Solyc10g005540.2, Solyc07g049610.1, Solyc08g061610.2, Solyc03g113030.2, Solyc06g083940.1, Solyc09g042570.1, Solyc05g007600.1, Solyc02g079520.1, Solyc02g071900.2, Solyc04g026350.2, Solyc05g009400.1, Solyc08g067100.2, Solyc05g005760.2, Solyc06g072920.1, Solyc02g094620.1, Solyc08g077750.2, Solyc08g078310.2, Solyc00g008130.1, Solyc02g067140.1, Solyc01g111130.2, Solyc10g008800.2,
Solyc12g038970.1, Solyc10g080060.1, Solyc06g050920.2, Solyc01g087960.1, Solyc07g019470.1, Solyc09g059340.1, PYL9, Solyc09g098350.2, Solyc12g077540.1, Solyc06g054690.2, Solyc06g074040.1, Solyc12g009750.1, Solyc02g081740.1, Solyc07g039220.1, Solyc12g040430.1, Solyc08g077610.1, Solyc01g007870.2, Solyc03g123820.1, Solyc11g032110.1, Solyc03g117770.2, Solyc12g036090.1, Solyc12g027620.1, Solyc03g111460.1, Solyc07g021720.1, Solyc09g011240.2,
Solyc08g076130.2, Solyc07g055940.1, Solyc12g008970.1, Solyc06g043340.1, Solyc11g008940.1, Solyc07g040780.2, Solyc12g038910.1, Solyc02g037520.1, Solyc11g018500.1, Solyc09g092760.2, exp12, Solyc01g106960.2, Solyc09g090340.1, Solyc11g066480.1, Solyc12g006060.1, Solyc11g069300.1, Solyc07g021660.1, Solyc02g082330.1, Solyc06g074540.2, Solyc00g011560.1, Solyc08g036610.1, Solyc09g018930.1, Solyc01g094510.1, Solyc08g074410.2, Solyc06g065720.1,
Solyc02g080470.2, Solyc09g057760.2, Solyc03g121980.2, Solyc01g008310.2, Solyc03g115650.2, Solyc10g037970.1, Solyc08g078150.1, Solyc05g005230.2, Solyc04g014270.2, Solyc08g080460.1, Solyc03g034460.2, Solyc12g009100.1, Solyc03g078250.1, Solyc01g010450.1, Solyc01g014380.2, Solyc04g076740.2, Solyc11g011490.1, Solyc03g019980.1, Solyc10g049580.1, Solyc09g097790.1, Solyc02g079240.1, Solyc02g069110.2, Solyc04g045520.2, Solyc05g051910.1, Solyc09g066070.2,
Solyc12g062320.1, Solyc01g056240.1, Solyc04g073980.2, Solyc04g082910.1, Solyc01g098130.2, Solyc01g017960.1, Solyc09g025280.1, Solyc01g016830.1, Solyc04g078240.1, Solyc11g071870.1, Solyc06g063000.2, Solyc07g007700.1, Solyc02g070660.2, Solyc05g052320.2, Solyc00g031370.1, Solyc09g037140.1, Solyc01g073780.2, Solyc03g058530.1, ABCI5, Solyc08g014170.1, Solyc04g052920.1, NAM1, Solyc12g056950.1, Solyc12g010370.1, Solyc08g013790.1,
Solyc06g053770.2, Solyc04g077150.2, Solyc12g010760.1, Solyc07g026940.1, Solyc06g071140.2, Solyc07g041460.1, Solyc01g081070.2, Solyc04g045490.1, Solyc01g066170.1, Solyc08g016480.1, Solyc10g076170.1, Solyc01g016530.1, Solyc03g115780.1, Solyc05g008640.1, Solyc08g067400.1, Solyc07g049780.1, Solyc01g007220.2, Solyc01g068350.2, Solyc08g006420.2, Solyc07g045030.2, Solyc03g063320.2, Solyc08g013690.1, Solyc10g050920.1, Solyc06g048730.2, ABCI4,
Solyc06g051330.1, Solyc06g069900.2, Solyc12g088400.1, Solyc01g104330.1, Solyc00g229260.1, Solyc03g058710.1, Solyc07g051900.1, Solyc10g051270.1, Solyc07g049800.1, Solyc06g074750.1, Solyc04g054440.1, Solyc05g026400.1, Solyc04g064860.1, Solyc01g096360.2, Solyc01g106450.2, Solyc12g062420.1, Solyc07g063170.1, Solyc04g007660.1, CAB7, Solyc09g018290.1, Solyc05g052760.2, Solyc02g032210.1, Solyc00g133710.1, Solyc08g068260.1, Solyc03g059190.2,
Solyc01g008210.2, Solyc01g058620.1, Solyc00g055940.1, Solyc06g054110.1, Solyc08g066440.2, CMT2, Solyc08g082350.2, Solyc12g096800.1, Solyc00g026860.1, Solyc05g008280.1, Solyc12g021350.1, Solyc11g005930.1, Solyc03g111220.1, Solyc05g048740.2, Solyc09g042330.1, Solyc00g104730.1, Solyc09g065540.2, Solyc01g008190.2, Solyc06g053930.2, Solyc01g016680.1, Solyc02g050270.1, Solyc03g053100.2, Solyc05g016240.2, Solyc00g031060.1, Solyc12g005220.1,
Solyc03g082950.2, Solyc00g010420.1, Solyc12g096160.1, Solyc09g009330.1, Solyc01g091930.2, Solyc02g067280.1, Solyc11g012700.1, Solyc09g007060.2, Solyc05g054660.1, Solyc03g063980.1, Solyc00g085780.1, Solyc10g017540.2, Solyc02g085930.2, MSRA5, Solyc10g007050.2, Solyc00g090630.1, Solyc04g025640.1, Solyc09g008710.1, Solyc12g070240.1, Solyc06g075530.1, Solyc03g121850.2, Solyc01g110220.1, Solyc01g008970.2, Solyc10g076720.1, Solyc07g045110.1,
Solyc02g030540.1, Solyc10g006330.2, Solyc01g089980.2, Solyc06g074050.1, Solyc11g044920.1, Solyc10g044790.1, Solyc04g080790.2, Solyc08g066950.2, Solyc10g049260.1, Solyc09g048960.1, Solyc00g005060.1, Solyc08g005420.2, Solyc10g085900.1, Solyc00g180840.1, Solyc11g007680.1, Solyc08g079950.1, Solyc06g010140.1, Solyc08g081920.2, Solyc02g089500.2, Solyc07g042390.1, Solyc12g038650.1, Solyc08g006380.2, Solyc01g056690.2, Solyc03g051630.1, Solyc08g080490.2,
Solyc04g024800.1, Solyc09g020080.1, Solyc11g008200.1, ERF4, Solyc11g016970.1, Solyc09g018870.1, Solyc03g005050.2, Solyc07g043250.1, Solyc05g018770.1, Solyc02g061680.1, Solyc02g094370.1, Solyc12g038680.1, Solyc08g062850.1, Solyc09g009270.1, Solyc12g096270.1, Solyc08g074820.1, Solyc07g042290.1, Solyc08g015750.1, Solyc03g013130.1, Solyc12g006780.1, Solyc09g011530.1, Solyc04g008020.2, Solyc04g063380.2, Solyc12g040460.1, Solyc09g007950.1,
Solyc10g080020.1, Solyc09g064970.1, Solyc02g014840.2, Solyc10g078580.1, Solyc08g016680.1, GAME2, Solyc05g026020.1, Solyc03g082460.1, Solyc01g015300.1, Solyc12g088090.1, Solyc08g076020.2, Solyc08g008550.2, Solyc12g049440.1, Solyc03g115130.2, Solyc05g018290.1, Solyc11g072230.1, Solyc12g098900.1, Solyc09g083100.1, Solyc02g069190.2, Solyc06g083710.1, Solyc05g021130.1, Solyc07g008430.1, Solyc12g008670.1, Solyc04g049460.2, Aqp2,
Solyc01g065530.2, Solyc08g005110.1, Solyc02g081440.2, Solyc08g022010.1, Solyc11g069900.1, Solyc02g005120.1, Solyc07g021330.1, Solyc00g006860.1, Solyc01g090220.2, Solyc01g014760.1, Solyc06g051660.1, Solyc11g042990.1, TPS7, Solyc05g018550.2, Solyc10g007780.1, Solyc05g024340.1, Solyc11g010240.1, Solyc10g055320.1, Solyc12g042380.1, Solyc00g113730.1, Solyc01g034080.1, Solyc03g013120.1, Solyc01g007260.2, Solyc01g028840.1, Solyc07g065890.2,
Solyc11g008070.1, Solyc03g034450.2, Solyc02g082130.1, Solyc09g009230.1, Solyc05g054810.2, Solyc04g050200.1, Solyc09g075060.2, Solyc11g010480.1, GCP1, Solyc02g021660.1, Solyc09g060190.1, Solyc12g038350.1, Solyc06g084490.1, Solyc12g062500.1, Solyc12g088630.1, Solyc11g056240.1, Solyc01g103100.2, Solyc01g010820.2, Solyc12g098170.1, Solyc08g067930.2, Solyc06g036100.2, Solyc03g058140.1, Solyc11g045270.1, Solyc04g010240.2, Solyc07g041130.1,
Solyc02g061720.1, Solyc03g113350.2, Solyc04g049830.1, Solyc02g090560.2, NHX1, Solyc01g017550.1, Solyc01g087330.2, Solyc08g008570.1, Solyc10g079390.1, Solyc11g032060.1, Solyc07g008070.1, Solyc03g112980.1, Solyc01g050080.1, Solyc12g088800.1, Solyc10g062270.1, Solyc11g030640.1, Solyc03g063130.1, Solyc11g068680.1, Solyc03g071630.1, Solyc10g062250.1, Solyc12g035680.1, Solyc01g105860.2, Solyc10g047060.1, Solyc06g072230.1, Solyc06g034360.1,
Solyc09g042400.1, Solyc08g014030.1, Solyc09g008340.2, Solyc08g061150.1, Solyc10g007830.1, Solyc05g047600.2, Solyc05g012210.2, Solyc05g047650.1, Solyc00g007150.2, Solyc10g039250.1, Solyc03g059080.1, Solyc11g072110.1, Solyc02g094380.1, Solyc02g072470.2, Solyc02g069120.2, Solyc00g135050.1, Solyc09g083080.2, Solyc11g068700.1, Solyc04g025500.1, Solyc02g062180.2, Solyc07g009040.2, Solyc11g010940.1, Solyc01g087630.1, Solyc07g053540.1, Solyc10g012220.1,
Solyc01g060460.1, Solyc01g017970.1, Solyc01g013870.1, Solyc06g031690.2, Solyc05g041840.1, Solyc09g018700.1, Solyc02g062230.1, Solyc07g053920.2, Solyc03g059210.1, Solyc07g008910.2, Solyc01g102330.2, Solyc12g062460.1, Solyc01g057930.1, Solyc07g055770.1, Solyc03g019850.2, Solyc02g030330.1, Solyc10g081350.1, Solyc03g025900.2, Solyc09g011880.2, Solyc05g032890.1, Solyc09g061640.1, Solyc10g084400.1, Solyc04g079310.2, Solyc10g085450.1, Solyc03g123750.2,
Solyc07g006330.1, Solyc10g011740.2, Solyc07g017870.1, Solyc00g217960.1, Solyc01g005780.1, Solyc08g044220.1, Solyc09g065710.1, Solyc02g092670.1, Solyc05g052790.2, Solyc03g082350.2, Solyc10g074680.1, Solyc02g088330.2, Solyc10g046950.1, Solyc09g018150.1, Solyc12g094580.1, Solyc09g097870.2, ICDH1, Solyc10g061920.1, Solyc00g110370.1, Solyc05g012640.2, Solyc05g015080.1, Solyc09g015920.1, Solyc06g073890.2, Solyc12g006750.1, Solyc08g074550.2,
Solyc00g135040.1, Solyc06g051430.2, Solyc06g083290.1, Solyc04g080700.2, Solyc01g008260.2, Solyc01g097630.1, IPT2, Solyc12g038400.1, Solyc00g099460.1, Solyc02g067520.2, Solyc03g062850.1, Solyc08g078440.2, Solyc02g068640.2, Solyc12g038940.1, Solyc05g024100.1, Solyc12g038050.1, Solyc06g060950.1
